GDP-alpha-D-mannose biosynthesis in Kosakonia cowanii JCM 10956 = DSM 18146

Class: Nucleotide-sugar biosynthesis. Proteins placed by automatic annotation (unreviewed entries).

Sub-pathway: GDP-alpha-D-mannose from alpha-D-mannose 1-phosphate (GTP route)
Step 1 of 1: mannose-1-phosphate guanylyltransferase (EC 2.7.7.13). Genes: BWI95_20120 (A0A807LN31)
  alpha-D-mannose 1-phosphate + GTP + H(+) = GDP-alpha-D-mannose + diphosphate [RHEA:15229]
